A KEGG organism pathway
Organism: Clavibacter capsici (Prokaryotes > Bacteria > Actinomycetota > Clavibacter)
Genes are placed on KEGG's reference pathway by orthology. The organism may not use every step.

Reactions
* Daidzin => Daidzein. Daidzin + H2O <=> Daidzein + beta-D-Glucose (R13051, EC 3.2.1.21). Catalysed by beta-glucosidase: AES38_04295, AES38_04760; beta-glucosidase: AES38_03965, AES38_10965.
* Genistin => Genistein. Genistin + H2O <=> Genistein + beta-D-Glucose (R13052, EC 3.2.1.21). Catalysed by beta-glucosidase: AES38_04295, AES38_04760; beta-glucosidase: AES38_03965, AES38_10965.
* Isoquercitrin => Quercetin. Isoquercitrin + H2O <=> Quercetin + beta-D-Glucose (R13065, EC 3.2.1.21). Catalysed by beta-glucosidase: AES38_04295, AES38_04760; beta-glucosidase: AES38_03965, AES38_10965.
* Naringenin 7-O-beta-D-glucoside => Naringenin. Naringenin 7-O-beta-D-glucoside + H2O <=> Naringenin + beta-D-Glucose (R13081, EC 3.2.1.21). Catalysed by beta-glucosidase: AES38_04295, AES38_04760; beta-glucosidase: AES38_03965, AES38_10965.

This pathway is Degradation of flavonoids - Clavibacter capsici.
KEGG pathway ccap00946
Class: Metabolism > Biosynthesis of other secondary metabolites

Flavonoids are polyphenolic compounds with the C6-C3-C6 skeleton structure. Natural flavonoids, including their O-glycoside and C-glycoside forms, are synthesized as plant secondary metabolites and thus ubiquitously found in foods of plant origin. Because of the potential health benefits of dietary flavonoids, there has been much interest in characterizing the involvement of gut microbiome and identifying key metabolites and their interactions. For example, equol metabolized from soy products is known to have estrogenic activity.
